Purine nucleoside salvage in Ornatilinea apprima

Class: Purine metabolism. Proteins placed by automatic annotation (unreviewed entries).

Member: purine-nucleoside phosphorylase (EC 2.4.2.1). Genes: ADN00_18265 (A0A0P6WSX7)
  a purine D-ribonucleoside + phosphate = a purine nucleobase + alpha-D-ribose 1-phosphate [RHEA:19805]
Member: purine-nucleoside phosphorylase (EC 2.4.2.1). Genes: ADN00_07105 (A0A0P6XSZ7)
  a purine 2'-deoxy-D-ribonucleoside + phosphate = a purine nucleobase + 2-deoxy-alpha-D-ribose 1-phosphate [RHEA:36431]
